Nucleotide metabolism > pyrimidines > phosphotransfers > plastidial UMP kinase (PUMPKIN)
Magnolia biondii, MapMan bin assignment (PLAZA 5.0)

Identifier: 6.2.3.2
Parent bin: Nucleotide metabolism > pyrimidines > phosphotransfers

Genes assigned to this bin (1):
- MBI17_g20185_MAGBIO
